TCA cycle in Indioceanicola profundi SCSIO 08040

Genome GCF_003568845.1 (Alphaproteobacteria); 11 of 16 orthologous groups present.

- GltA, Citrate synthase (COG0372; EC 2.3.3.16): DOL89_RS06185 (WP_119678349.1, 439 aa)
  oxaloacetate + acetyl-CoA + H2O = citrate + CoA + H(+)
- AcnA, Aconitase A (COG1048; EC 4.2.1.3): DOL89_RS10950 (WP_119679185.1, 901 aa)
  citrate = D-threo-isocitrate
- Icd, Isocitrate dehydrogenase (COG0538; EC 1.1.1.42): DOL89_RS03850 (WP_119677954.1, 405 aa)
  D-threo-isocitrate + NADP(+) = 2-oxoglutarate + CO2 + NADPH
- LeuB, Isocitrate dehydrogenase (COG0473; EC 1.1.1.42): DOL89_RS03825 (WP_119677949.1, 485 aa), DOL89_RS11315 (WP_119679250.1, 368 aa), DOL89_RS18490 (WP_119680844.1, 354 aa), DOL89_RS18505 (WP_119680847.1, 357 aa)
  D-threo-isocitrate + NADP(+) = 2-oxoglutarate + CO2 + NADPH
- SucA, 2-oxoglutarate dehydrogenase complex, dehydrogenase (E1) component (COG0567; EC 1.2.4.2): DOL89_RS16070 (WP_119680064.1, 974 aa)
  N(6)-[(R)-lipoyl]-L-lysyl-[protein] + 2-oxoglutarate + H(+) = N(6)-[(R)-S(8)-succinyldihydrolipoyl]-L-lysyl-[protein] + CO2
- SucD, Succinyl-CoA synthetase, alpha subunit (COG0074; EC 6.2.1.5): DOL89_RS11280 (WP_119679243.1, 291 aa), DOL89_RS22080 (WP_119681535.1, 311 aa)
  succinate + ATP + CoA = succinyl-CoA + ADP + phosphate
- SucC, Succinyl-CoA synthetase, beta subunit (COG0045; EC 6.2.1.5): DOL89_RS11285 (WP_119679244.1, 398 aa), DOL89_RS22085 (WP_119681536.1, 374 aa)
  succinate + ATP + CoA = succinyl-CoA + ADP + phosphate
- SdhA, Succinate dehydrogenase, flavoprotein subunit (COG1053; EC 1.3.5.1): DOL89_RS00645 (WP_119677411.1, 596 aa)
  a quinone + succinate = fumarate + a quinol
- SdhB/FrdB, Succinate dehydrogenase, Fe-S protein subunit (COG0479; EC 1.3.5.1): DOL89_RS00640 (WP_119677410.1, 260 aa)
  a quinone + succinate = fumarate + a quinol
- FumC, Fumarase hydratase, class II (COG0114; EC 4.2.1.2): DOL89_RS03335 (WP_119677870.1, 464 aa)
  (S)-malate = fumarate + H2O
- Mdh, Malate dehydrogenase (COG0039; EC 1.1.1.37): DOL89_RS08295 (WP_119678716.1, 313 aa), DOL89_RS11295 (WP_119679246.1, 321 aa)
  (S)-malate + NAD(+) = oxaloacetate + NADH + H(+)
Not found in this genome: AcnB (COG1049), IcdM (COG2838), TtdA (COG1951), FumA (COG1838), AllD (COG2055)
